EMBL GEMs Clostridium frigidicarnis DSM 12271: Methionine Metabolism
Organism: Clostridium frigidicarnis DSM 12271
14 reactions and 15 genes.
The model file names no subsystems; reactions are grouped by the subsystem or pathway that their identifiers have in BiGG, VMH, KEGG or MetaCyc, so a group may be only a fragment of its pathway.

1. S-adenosylhomocysteine nucleosidase (AHCYSNS), EC 3.2.2.9
   S-Adenosyl-L-homocysteine + H2O -> Adenine + S-Ribosyl-L-homocysteine  (cytosol)
   Genes: WP_090042538.1

2. Homoserine O trans acetylase (HSERTA), EC 2.3.1.31
   Acetyl-CoA + L-Homoserine <-> CoA + O Acetyl L homoserine  (cytosol)
   Genes: WP_090042915.1 or WP_090043143.1 or WP_090043293.1

3. O acetylhomoserine  thiol  lyase (AHSERL2), EC 2.5.1.49
   Hydrogen sulfide + O Acetyl L homoserine -> Acetate + H+ + L-Homocysteine  (cytosol)
   Genes: WP_090043293.1

4. Methionine synthase (METS), EC 2.1.1.13
   5-Methyltetrahydrofolate + L-Homocysteine -> H+ + L-Methionine + 5,6,7,8-Tetrahydrofolate  (cytosol)
   Genes: WP_090039603.1 or WP_090041556.1 or WP_090043295.1 or WP_090043296.1

5. Methionine adenosyltransferase (METAT), EC 2.5.1.6
   ATP + H2O + L-Methionine -> S-Adenosyl-L-methionine + Phosphate + Diphosphate  (cytosol)
   Genes: WP_090040558.1

6. Methionine g lyase (METGL), EC 4.4.1.11
   H2O + L-Methionine -> 2-Oxobutanoate + Ammonium + Methanethiol  (cytosol)
   Genes: WP_090041036.1

7. Methionine oxidation (spontaneous) (METOX1s)
   Hydrogen peroxide + L-Methionine -> H2O + L-Methionine Sulfoxide  (cytosol)
   Genes: none (spontaneous)

8. L-methionine-S-oxide reductase (METSOXR1), EC 1.8.4.14
   L-Methionine Sulfoxide + Reduced thioredoxin -> H2O + L-Methionine + Oxidized thioredoxin  (cytosol)
   Genes: WP_090038914.1 or WP_090042804.1 or (WP_090041588.1 and WP_090042804.1)

9. Methionine oxidation 2 (spontaneous) (METOX2s)
   Hydrogen peroxide + L-Methionine -> H2O + L-methionine-R-sulfoxide  (cytosol)
   Genes: none (spontaneous)

10. L-methionine-R-sulfoxide reductase (METSOXR2), EC 1.8.4.14
   L-methionine-R-sulfoxide + Reduced thioredoxin -> H2O + L-Methionine + Oxidized thioredoxin  (cytosol)
   Genes: WP_090038914.1

11. Metb1 (METB1), EC 2.5.1.48
   L-Cysteine + O Acetyl L homoserine -> Acetate + L-Cystathionine + H+  (cytosol)

12. Cystathionine b-lyase (CYSTL), EC 4.4.1.8
   L-Cystathionine + H2O -> L-Homocysteine + Ammonium + Pyruvate  (cytosol)
   Genes: WP_090040068.1 or WP_090042883.1

13. Homoserine O-succinyltransferase (HSST), EC 2.3.1.46
   L-Homoserine + Succinyl-CoA -> CoA + O-Succinyl-L-homoserine  (cytosol)
   Genes: WP_090043143.1

14. O-succinylhomoserine lyase (H2S) (SHSL2r), EC 2.5.1.48
   Hydrogen sulfide + O-Succinyl-L-homoserine -> H+ + L-Homocysteine + Succinate  (cytosol)
   Genes: WP_090043293.1